# Cell wall organisation > cellulose > cellulose synthase complex (CSC) > CSC assembly

Organism: Setaria viridis
Source: MapMan bin assignment (PLAZA 5.0)

Cell wall organisation > cellulose > cellulose synthase complex (CSC) > CSC assembly > regulatory protein (STELLO) (2):
- LOC117844971 (probable glycosyltransferase STELLO1)
- LOC117849453 (probable glycosyltransferase STELLO2)

Identifier: 21.1.1.2
Parent bin: Cell wall organisation > cellulose > cellulose synthase complex (CSC)
Child terms with annotated genes: Cell wall organisation > cellulose > cellulose synthase complex (CSC) > CSC assembly > regulatory protein (STELLO) (2)
